Protein biosynthesis > ribosome biogenesis > rRNA biosynthesis > post-transcriptional rRNA modification > pseudouridylation > H/ACA small nucleolar ribonucleoprotein (snoRNP) rRNA pseudouridylation complex
Calamus simplicifolius, MapMan bin assignment (PLAZA 5.0)

Identifier: 17.1.1.2.2.1
Parent bin: Protein biosynthesis > ribosome biogenesis > rRNA biosynthesis > post-transcriptional rRNA modification > pseudouridylation
Child terms with annotated genes: Protein biosynthesis > ribosome biogenesis > rRNA biosynthesis > post-transcriptional rRNA modification > pseudouridylation > H/ACA small nucleolar ribonucleoprotein (snoRNP) rRNA pseudouridylation complex > pseudouridine synthase component Nap57/CBF5 (2); Protein biosynthesis > ribosome biogenesis > rRNA biosynthesis > post-transcriptional rRNA modification > pseudouridylation > H/ACA small nucleolar ribonucleoprotein (snoRNP) rRNA pseudouridylation complex > core component Gar1 (3); Protein biosynthesis > ribosome biogenesis > rRNA biosynthesis > post-transcriptional rRNA modification > pseudouridylation > H/ACA small nucleolar ribonucleoprotein (snoRNP) rRNA pseudouridylation complex > core component Nop10 (1); Protein biosynthesis > ribosome biogenesis > rRNA biosynthesis > post-transcriptional rRNA modification > pseudouridylation > H/ACA small nucleolar ribonucleoprotein (snoRNP) rRNA pseudouridylation complex > non-core component Nhp2/Naf1 (2)

Protein biosynthesis > ribosome biogenesis > rRNA biosynthesis > post-transcriptional rRNA modification > pseudouridylation > H/ACA small nucleolar ribonucleoprotein (snoRNP) rRNA pseudouridylation complex > pseudouridine synthase component Nap57/CBF5 (2):
CALSI_Maker00044677, CALSI_Maker00007727

Protein biosynthesis > ribosome biogenesis > rRNA biosynthesis > post-transcriptional rRNA modification > pseudouridylation > H/ACA small nucleolar ribonucleoprotein (snoRNP) rRNA pseudouridylation complex > core component Gar1 (3):
CALSI_Maker00018144, CALSI_Maker00047322, CALSI_Maker00033113

Protein biosynthesis > ribosome biogenesis > rRNA biosynthesis > post-transcriptional rRNA modification > pseudouridylation > H/ACA small nucleolar ribonucleoprotein (snoRNP) rRNA pseudouridylation complex > core component Nop10 (1):
CALSI_Maker00032017

Protein biosynthesis > ribosome biogenesis > rRNA biosynthesis > post-transcriptional rRNA modification > pseudouridylation > H/ACA small nucleolar ribonucleoprotein (snoRNP) rRNA pseudouridylation complex > non-core component Nhp2/Naf1 (2):
CALSI_Maker00016575 CALSI_Maker00001784
